Biotin metabolism - Nitratidesulfovibrio vulgaris Miyazaki F
KEGG pathway dvm00780
Organism: Nitratidesulfovibrio vulgaris Miyazaki F (Prokaryotes > Bacteria > Thermodesulfobacteriota > Nitratidesulfovibrio)
The steps and any description are KEGG's general ones. This genome's genes are matched to them by orthology.
Class: Metabolism > Metabolism of cofactors and vitamins

Biotin biosynthesis, pimeloyl-ACP/CoA => biotin (module M00123, complete in this genome):
1. Pimeloyl-[acyl-carrier protein] => 8-Amino-7-oxononanoate. Pimeloyl-[acyl-carrier protein] + L-Alanine <=> 8-Amino-7-oxononanoate + Acyl-carrier protein + CO2 (R10124, EC 2.3.1.47). Catalysed by 8-amino-7-oxononanoate synthase: DvMF_1008.
2. New starting compound: Pimeloyl-CoA => 8-Amino-7-oxononanoate. Pimeloyl-CoA + L-Alanine <=> 8-Amino-7-oxononanoate + CoA + CO2 (R03210, EC 2.3.1.47). Catalysed by 8-amino-7-oxononanoate synthase: DvMF_1008.
3. 8-Amino-7-oxononanoate => 7,8-Diaminononanoate. S-Adenosyl-L-methionine + 8-Amino-7-oxononanoate <=> S-Adenosyl-4-methylthio-2-oxobutanoate + 7,8-Diaminononanoate (R03231, EC 2.6.1.62). Catalysed by adenosylmethionine---8-amino-7-oxononanoate aminotransferase: DvMF_1002.
4. 7,8-Diaminononanoate => Dethiobiotin. ATP + 7,8-Diaminononanoate + CO2 <=> ADP + Orthophosphate + Dethiobiotin (R03182, EC 6.3.3.3). Catalysed by dethiobiotin synthetase: DvMF_1009.
5. Dethiobiotin => Biotin. Dethiobiotin + Sulfur donor + 2 S-Adenosyl-L-methionine + 2 e- + 2 H+ <=> Biotin + 2 L-Methionine + 2 5'-Deoxyadenosine (R01078, EC 2.8.1.6). Catalysed by biotin synthase: DvMF_1001.

Pimeloyl-ACP biosynthesis, BioC-BioH pathway, malonyl-ACP => pimeloyl-ACP (module M00572, partly present):
1. Malonyl-[acyl-carrier protein] => Malonyl-[acp] methyl ester. Reaction R09543. No gene is listed for this step.
2. Malonyl-[acp] methyl ester => 3-Ketoglutaryl-[acp] methyl ester. Malonyl-[acp] methyl ester + Malonyl-[acyl-carrier protein] <=> 3-Ketoglutaryl-[acp] methyl ester + CO2 + Acyl-carrier protein (R10115, EC 2.3.1.179). Catalysed by 3-oxoacyl-[acyl-carrier-protein] synthase II: DvMF_3098, DvMF_1006.
3. 3-Ketoglutaryl-[acp] methyl ester => 3-Hydroxyglutaryl-[acp] methyl ester. 3-Ketoglutaryl-[acp] methyl ester + NADPH + H+ <=> 3-Hydroxyglutaryl-[acp] methyl ester + NADP+ (R10116, EC 1.1.1.100). Catalysed by 3-oxoacyl-[acyl-carrier protein] reductase: DvMF_2858, DvMF_3100, DvMF_1004.
4. 3-Hydroxyglutaryl-[acp] methyl ester => Enoylglutaryl-[acp] methyl ester. 3-Hydroxyglutaryl-[acp] methyl ester <=> Enoylglutaryl-[acp] methyl ester + H2O (R10117, EC 4.2.1.59). Catalysed by 3-hydroxyacyl-[acyl-carrier-protein] dehydratase: DvMF_3000.
5. Enoylglutaryl-[acp] methyl ester => Glutaryl-[acp] methyl ester. Enoylglutaryl-[acp] methyl ester + NADPH + H+ <=> Glutaryl-[acp] methyl ester + NADP+ (R10118, EC 1.3.1.10). Catalysed by enoyl-[acyl-carrier protein] reductase I: DvMF_2816.
6. Glutaryl-[acp] methyl ester => 3-Ketopimeloyl-[acp] methyl ester. Glutaryl-[acp] methyl ester + Malonyl-[acyl-carrier protein] <=> 3-Ketopimeloyl-[acp] methyl ester + CO2 + Acyl-carrier protein (R10119, EC 2.3.1.179). Catalysed by 3-oxoacyl-[acyl-carrier-protein] synthase II: DvMF_3098, DvMF_1006.
7. 3-Ketopimeloyl-[acp] methyl ester => 3-Hydroxypimeloyl-[acp] methyl ester. 3-Ketopimeloyl-[acp] methyl ester + NADPH + H+ <=> 3-Hydroxypimeloyl-[acp] methyl ester + NADP+ (R10120, EC 1.1.1.100). Catalysed by 3-oxoacyl-[acyl-carrier protein] reductase: DvMF_2858, DvMF_3100, DvMF_1004.
8. 3-Hydroxypimeloyl-[acp] methyl ester => Enoylpimeloyl-[acp] methyl ester. 3-Hydroxypimeloyl-[acp] methyl ester <=> Enoylpimeloyl-[acp] methyl ester + H2O (R10121, EC 4.2.1.59). Catalysed by 3-hydroxyacyl-[acyl-carrier-protein] dehydratase: DvMF_3000.
9. Enoylpimeloyl-[acp] methyl ester => Pimeloyl-[acyl-carrier protein] methyl ester. Enoylpimeloyl-[acp] methyl ester + NADPH + H+ <=> Pimeloyl-[acyl-carrier protein] methyl ester + NADP+ (R10122, EC 1.3.1.10). Catalysed by enoyl-[acyl-carrier protein] reductase I: DvMF_2816.
10. Pimeloyl-[acyl-carrier protein] methyl ester => Pimeloyl-[acyl-carrier protein]. Reaction R09725. No gene is listed for this step.

Further reactions:
* 8-Amino-7-(carboxyamino)nonanoate => Dethiobiotin. 8-Amino-7-(carboxyamino)nonanoate + ATP <=> Dethiobiotin + ADP + Orthophosphate (R12934, EC 6.3.3.3). Catalysed by dethiobiotin synthetase: DvMF_1009.
* Biotin => Biotinyl-5'-AMP. ATP + Biotin <=> Diphosphate + Biotinyl-5'-AMP (R01074, EC 6.3.4.15). Catalysed by BirA family transcriptional regulator, biotin operon repressor / biotin---[acetyl-CoA-carboxylase] ligase: DvMF_0418, DvMF_1000.
* Biotinyl-5'-AMP => Holo-[carboxylase]. Biotinyl-5'-AMP + Apo-[carboxylase] <=> AMP + Holo-[carboxylase] (R05145, EC 6.3.4.15). Catalysed by BirA family transcriptional regulator, biotin operon repressor / biotin---[acetyl-CoA-carboxylase] ligase: DvMF_0418, DvMF_1000.

Modules complete in this genome:
* Biotin biosynthesis, pimeloyl-ACP/CoA => biotin (M00123)
